Gut microbiome atlas model msp_1661: Exchange and demand reactions
Organism: unclassified Acholeplasmatales (metagenomic species pangenome msp_1661)
113 reactions.

Boundary reactions, boundary, both ways: Cl-; Cu2+; Mg; Ca2+; H2O; Fe2+; fe3; L-Alanine; L-Arginine; L-Asparagine; L-Aspartate; L-Cysteine; L-Glutamate; L-Glutamine; L-Histidine; L-Isoleucine; L-Leucine; L-Lysine; L-Methionine; L-Phenylalanine; L-Threonine; L-Tryptophan; L-Tyrosine; L-Valine; Glycine; L-Proline; Mn2+; Co2+; Folate; H+; Zn2+; L-Serine.

Boundary reactions, boundary, closed by default: Sulfate; NH3; O2; H2S; Cytidine; Cytosine; D-Alanine; Deoxyguanosine; Deoxyinosine; Deoxyuridine; GLUM; Glycerol; GSH; Guanine; Homocysteine; L-Inositol; PPi; XAN; 5'-Deoxyadenosine; Citrate; Cys-Gly; Methanol; N-Acetyl-D-glucosamine; Putrescine; Sorbitol; Spermidine; Thiamin; Adenine; Nicotinamide; 4-Hydroxybenzoate; D-Glutamate; Siroheme; Menaquinone 7; 2-Demethylmenaquinone 8; Menaquinone 8; Ubiquinone-8; Nicotinamide ribonucleotide; 1,2-Diacyl-sn-glycerol dioctadecanoyl; Arabinan; Amylose; H2O2; Sulfite.

Boundary reactions, boundary, leaves the system: Biomass; Butyrate; D-Lactate; Ethanol; Formate; Propionate; CO2; Acetate; Succinate; Acetaldehyde; Choline; Acetoacetate; Fumarate; indol; Isovaleric acid.

Boundary reactions, boundary, enters the system: Phosphate; D-Glucose; Adenosine; AMP; Deoxyadenosine; Deoxycytidine; D-Ribose; Heme; HYXN; Inosine; LACT; L-Arabinose; Maltose; Niacin; Riboflavin; Thymidine; Thyminose; Uracil; Uridine; PAN; D-Fructose; D-Mannose; beta D-Galactose; Starch.